Protein lipoylation via endogenous pathway in Corynebacterium liangguodongii

Class: Protein modification. Proteins placed by automatic annotation (unreviewed entries).

Sub-pathway: protein N(6)-(lipoyl)lysine from octanoyl-[acyl-carrier-protein]
Step 1 of 2: lipoyl(octanoyl) transferase (EC 2.3.1.181). Genes: lipB (C3E79_07750, A0A2S0WF39)
  octanoyl-[ACP] + L-lysyl-[protein] = N(6)-octanoyl-L-lysyl-[protein] + holo-[ACP] + H(+) [RHEA:17665]
Step 2 of 2: lipoyl synthase (EC 2.8.1.8). Genes: lipA (C3E79_07755, A0A2S0WF48)
  [[Fe-S] cluster scaffold protein carrying a second [4Fe-4S](2+) cluster] + N(6)-octanoyl-L-lysyl-[protein] + 2 oxidized [2Fe-2S]-[ferredoxin] + 2 S-adenosyl-L-methionine + 4 H(+) = [[Fe-S] cluster scaffold protein] + N(6)-[(R)-dihydrolipoyl]-L-lysyl-[protein] + 4 Fe(3+) + 2 hydrogen sulfide + 2 5'-deoxyadenosine + 2 L-methionine + 2 reduced [2Fe-2S]-[ferredoxin] [RHEA:16585]
